A KEGG organism pathway
Organism: Flavobacterium channae (Prokaryotes > Bacteria > Bacteroidota > Flavobacterium)
The steps and any description are KEGG's general ones. This genome's genes are matched to them by orthology.
Only part of this genome's gene assignments is listed here.

Interactions and regulation (reference wiring, genes placed by orthology)
- Key: -> activation, -| inhibition, => induced expression, =| repressed expression, --- binding, -+- dissociation, ..> indirect effect, -/- lost interaction, ... state change.
- LOS89_05150 [MMAB] -> Cob(II)alamin (binding/association)
- Cobamide coenzyme -> scpA/LOS89_09635 [MUT]
- Cobamide coenzyme --- meaB
- meaB --- scpA/LOS89_09635 [MUT]

Genes
- metH (LOS89_01795): methionine synthase [K00548; EC 2.1.1.13]
- LOS89_05150: cob(I)yrinic acid a,c-diamide adenosyltransferase [K00798; EC 2.5.1.17]
- LOS89_09635: methylmalonyl-CoA mutase subunit beta [K01847; EC 5.4.99.2]
- scpA (LOS89_09640): methylmalonyl-CoA mutase [K01847; EC 5.4.99.2]
- meaB (LOS89_03755): GTPase [K07588; EC 3.6.5.-]

This pathway is Cobalamin transport and metabolism - Flavobacterium channae.
KEGG pathway fcb04980
Class: Organismal Systems > Digestive system
